L-valine biosynthesis in Syntrophobotulus glycolicus DSM 8271

Class: Amino-acid biosynthesis. Proteins placed by automatic annotation (unreviewed entries).

Sub-pathway: L-valine from pyruvate
Step 1 of 4: acetolactate synthase (EC 2.2.1.6). Genes: Sgly_2111 (F0T258), Sgly_2112 (F0T259), Sgly_2157 (F0T2P7), Sgly_2158 (F0T2P8)
  2 pyruvate + H(+) = (2S)-2-acetolactate + CO2 [RHEA:25249]
Step 2 of 4: ketol-acid reductoisomerase (NADP(+)) (EC 1.1.1.86); ketol-acid reductoisomerase [NAD(P)(+)] (EC 1.1.1.383). Genes: ilvC (Sgly_2156, F0T2P6)
  (2R)-2,3-dihydroxy-3-methylbutanoate + NADP(+) = (2S)-2-acetolactate + NADPH + H(+) [RHEA:22068]
  (2R,3R)-2,3-dihydroxy-3-methylpentanoate + NADP(+) = (S)-2-ethyl-2-hydroxy-3-oxobutanoate + NADPH + H(+) [RHEA:13493]
Step 3 of 4: dihydroxy-acid dehydratase (EC 4.2.1.9). Genes: ilvD (Sgly_2159, F0T2P9)
  (2R)-2,3-dihydroxy-3-methylbutanoate = 3-methyl-2-oxobutanoate + H2O [RHEA:24809]
  (2R,3R)-2,3-dihydroxy-3-methylpentanoate = (S)-3-methyl-2-oxopentanoate + H2O [RHEA:27694]
Step 4 of 4: branched-chain-amino-acid transaminase (EC 2.6.1.42). Genes: ilvE (Sgly_2160, F0T2Q0)
  L-isoleucine + 2-oxoglutarate = (S)-3-methyl-2-oxopentanoate + L-glutamate [RHEA:24801]
  L-leucine + 2-oxoglutarate = 4-methyl-2-oxopentanoate + L-glutamate [RHEA:18321]
  L-valine + 2-oxoglutarate = 3-methyl-2-oxobutanoate + L-glutamate [RHEA:24813]
